Organism: Lotus japonicus
Source: MapMan bin assignment (PLAZA 5.0)

Genes assigned to this bin (1):
- LjContig00155g0018941

MapMan bin: RNA processing > ribonuclease activities > RNA-dependent RNase P complex > component RPP14/POP5
Identifier: 16.6.3.5
Parent bin: RNA processing > ribonuclease activities > RNA-dependent RNase P complex
